MapMan bin: Secondary metabolism > terpenoids > mevalonate pathway > 3-hydroxy-3-methylglutaryl-CoA synthase
Species: Oropetium thomaeum
Database: MapMan bin assignment (PLAZA 5.0)
Identifier: 9.1.1.2
Parent bin: Secondary metabolism > terpenoids > mevalonate pathway

Genes assigned to this bin (2):
- Ot_Chr2_g06637
- Ot_Chr4_g21385
